UMP biosynthesis via salvage pathway in Desulforamulus aeronauticus DSM 10349

Class: Pyrimidine metabolism. Proteins placed by automatic annotation (unreviewed entries).

Other members. Genes: SAMN02745123_03302 (A0A1M6VR52)
